One subsystem of EMBL GEMs Planomicrobium okeanokoites Marseille P2029, a genome-scale metabolic model of Planomicrobium okeanokoites Marseille P2029: 5 reactions and 1 gene.
The model file names no subsystems; reactions are grouped by the subsystem or pathway that their identifiers have in BiGG, VMH, KEGG or MetaCyc, so a group may be only a fragment of its pathway.

1. 4 hydroxyphenylacetate 3 monooxygenase FADH2, EC 1.14.14.9
   FADH2 + O2 + 4-Hydroxyphenylacetate -> FAD + H2O + 3-4-Dihydroxyphenylacetate  (cytosol)

2. 3 4 dihydroxyphenylacetate 2 3 dioxygenase, EC 1.13.11.15
   O2 + 3-4-Dihydroxyphenylacetate -> H+ + 2-Hydroxy-5-carboxymethylmuconate-Semialdehyde  (cytosol)

3. 5 carboxy 2 oxohept 3 enedioate decarboxylation
   H+ + 5-Carboxy-2-oxohept-3-enedioate -> CO2 + 2-Hydroxyhepta-2-4-dienedioate  (cytosol)
   Genes: WP_084244688.1

4. 2hh24dd hydratase
   H2O + 2-Hydroxyhepta-2-4-dienedioate -> 4-Hydroxy-2-ketopimelate  (cytosol)

5. 4h2kpi Lyase, EC 4.1.2.52
   4-Hydroxy-2-ketopimelate -> Pyruvate + Succinic semialdehyde  (cytosol)

Subsystem: 4 hydroxyphenylacetate catabolism